AGORA2 Herbaspirillum huttiense subsp putei IAM 15032: Transport, periplasmatic (part 1 of 2)
Organism: Herbaspirillum huttiense subsp putei IAM 15032
303 reactions.
Reactions are grouped by the subsystem they have in other AGORA2 strains.

1. (S)-propane-1,2-diol diffusion extracellular to periplasm
   (S)-propane-1,2-diol [extracellular] ⇌ (S)-propane-1,2-diol [periplasm]

2. S-Propane-1,2-diol facilitated transport, periplasmatic
   (S)-propane-1,2-diol [periplasm] ⇌ (S)-propane-1,2-diol [cytoplasm]

3. meso-2,6-Diaminoheptanedioate diffusion extracellular to periplasm
   meso-2,6-Diaminoheptanedioate [extracellular] ⇌ meso-2,6-Diaminoheptanedioate [periplasm]

4. meso-2,6-Diaminoheptanedioate transport via proton symport, reversible, periplasmatic
   meso-2,6-Diaminoheptanedioate [periplasm] + H+ [periplasm] ⇌ meso-2,6-Diaminoheptanedioate [cytoplasm] + H+ [cytoplasm]

5. 2-Hydroxyphenylacetate diffusion extracellular to periplasm
   2-Hydroxyphenylacetate [extracellular] ⇌ 2-Hydroxyphenylacetate [periplasm]

6. 2-Hydroxyphenylacetate transport in via proton symport reversible, periplasmatic
   2-Hydroxyphenylacetate [periplasm] + H+ [periplasm] ⇌ 2-Hydroxyphenylacetate [cytoplasm] + H+ [cytoplasm]

7. L-arabinitol diffusion extracellular to periplasm
   L-arabinitol [extracellular] ⇌ L-arabinitol [periplasm]

8. L-Arabitol Transport in via Proton Symporter, periplasmatic
   L-arabinitol [periplasm] + H+ [periplasm] ⇌ L-arabinitol [cytoplasm] + H+ [cytoplasm]

9. N-acetyl-D-glucosamine diffusion extracellular to periplasm
   N-acetyl-D-glucosamine [extracellular] ⇌ N-acetyl-D-glucosamine [periplasm]

10. N-acetylglucosamine transport via proton symport irreversible, periplasmatic
   N-acetyl-D-glucosamine [periplasm] + H+ [periplasm] → N-acetyl-D-glucosamine [cytoplasm] + H+ [cytoplasm]

11. N-Acetyl-D-glucosamine transport via PEP:Pyr PTS, periplasmatic
   N-acetyl-D-glucosamine [periplasm] + Phosphoenolpyruvate [cytoplasm] → N-acetyl-D-glucosamine 6-phosphate(2-) [cytoplasm] + Pyruvate [cytoplasm]

12. acetate diffusion extracellular to periplasm
   Acetate [extracellular] ⇌ Acetate [periplasm]

13. acetate transporter, periplasmatic
   Acetate [periplasm] ⇌ Acetate [cytoplasm]

14. Adenosylcobalamin diffusion extracellular to periplasm
   Adenosylcobalamin [extracellular] ⇌ Adenosylcobalamin [periplasm]

15. Adenosylcobalamin transport via ABC system, periplasmatic
   Adenosylcobalamin [periplasm] + ATP [cytoplasm] + H2O [cytoplasm] → Adenosylcobalamin [cytoplasm] + ADP [cytoplasm] + H+ [cytoplasm] + phosphate [cytoplasm]

16. 2-Oxoglutarate diffusion extracellular to periplasm
   2-Oxoglutarate [extracellular] ⇌ 2-Oxoglutarate [periplasm]

17. 2-oxoglutarate reversible transport via symport, periplasmatic
   2-Oxoglutarate [periplasm] + H+ [periplasm] ⇌ 2-Oxoglutarate [cytoplasm] + H+ [cytoplasm]

18. L-alanyl-L-aspartate diffusion extracellular to periplasm
   L-alanyl-L-aspartate [extracellular] ⇌ L-alanyl-L-aspartate [periplasm]

19. L-alanyl-L-aspartate transport via ABC system, periplasmatic
   L-alanyl-L-aspartate [periplasm] + ATP [cytoplasm] + H2O [cytoplasm] → ADP [cytoplasm] + L-alanyl-L-aspartate [cytoplasm] + H+ [cytoplasm] + phosphate [cytoplasm]

20. L-alanyl-L-glutamine diffusion extracellular to periplasm
   L-alanyl-L-glutamine [extracellular] ⇌ L-alanyl-L-glutamine [periplasm]

21. L-alanyl-L-glutamine transport via ABC system, periplasmatic
   L-alanyl-L-glutamine [periplasm] + ATP [cytoplasm] + H2O [cytoplasm] → ADP [cytoplasm] + L-alanyl-L-glutamine [cytoplasm] + H+ [cytoplasm] + phosphate [cytoplasm]

22. L-alanyl-L-glutamate diffusion extracellular to periplasm
   L-alanyl-L-glutamate [extracellular] ⇌ L-alanyl-L-glutamate [periplasm]

23. L-alanyl-L-glutamate transport via ABC system, periplasmatic
   L-alanyl-L-glutamate [periplasm] + ATP [cytoplasm] + H2O [cytoplasm] → ADP [cytoplasm] + L-alanyl-L-glutamate [cytoplasm] + H+ [cytoplasm] + phosphate [cytoplasm]

24. L-alanylglycine diffusion extracellular to periplasm
   L-alanylglycine [extracellular] ⇌ L-alanylglycine [periplasm]

25. L-alanylglycine transport via ABC system, periplasmatic
   L-alanylglycine [periplasm] + ATP [cytoplasm] + H2O [cytoplasm] → ADP [cytoplasm] + L-alanylglycine [cytoplasm] + H+ [cytoplasm] + phosphate [cytoplasm]

26. L-alanyl-L-histidine diffusion extracellular to periplasm
   L-alanyl-L-histidine [extracellular] ⇌ L-alanyl-L-histidine [periplasm]

27. L-alanyl-L-histidine transport via ABC system, periplasmatic
   L-alanyl-L-histidine [periplasm] + ATP [cytoplasm] + H2O [cytoplasm] → ADP [cytoplasm] + L-alanyl-L-histidine [cytoplasm] + H+ [cytoplasm] + phosphate [cytoplasm]

28. L-alanyl-L-leucine diffusion extracellular to periplasm
   L-alanyl-L-leucine [extracellular] ⇌ L-alanyl-L-leucine [periplasm]

29. L-alanyl-L-leucine transport via ABC system, periplasmatic
   L-alanyl-L-leucine [periplasm] + ATP [cytoplasm] + H2O [cytoplasm] → ADP [cytoplasm] + L-alanyl-L-leucine [cytoplasm] + H+ [cytoplasm] + phosphate [cytoplasm]

30. L-alanyl-L-threonine diffusion extracellular to periplasm
   L-alanyl-L-threonine [extracellular] ⇌ L-alanyl-L-threonine [periplasm]

31. L-alanyl-L-threonine transport via ABC system, periplasmatic
   L-alanyl-L-threonine [periplasm] + ATP [cytoplasm] + H2O [cytoplasm] → ADP [cytoplasm] + L-alanyl-L-threonine [cytoplasm] + H+ [cytoplasm] + phosphate [cytoplasm]

32. L-alanine diffusion extracellular to periplasm
   L-alanine [extracellular] ⇌ L-alanine [periplasm]

33. L-Alanine Reversible Transport via Proton Symport, periplasmatic
   L-alanine [periplasm] + H+ [periplasm] ⇌ L-alanine [cytoplasm] + H+ [cytoplasm]

34. D-Arabinose diffusion extracellular to periplasm
   D-Arabinose [extracellular] ⇌ D-Arabinose [periplasm]

35. L-arabinose transport via ABC system, periplasmatic
   D-Arabinose [periplasm] + ATP [cytoplasm] + H2O [cytoplasm] → ADP [cytoplasm] + D-Arabinose [cytoplasm] + H+ [cytoplasm] + phosphate [cytoplasm]

36. L-arabinose diffusion extracellular to periplasm
   L-arabinose [extracellular] ⇌ L-arabinose [periplasm]

37. L-arabinose transport via ABC system, periplasmatic, EC 3.6.3.17
   L-arabinose [periplasm] + ATP [cytoplasm] + H2O [cytoplasm] → ADP [cytoplasm] + L-arabinose [cytoplasm] + H+ [cytoplasm] + phosphate [cytoplasm]

38. Arbutin diffusion extracellular to periplasm
   Arbutin [extracellular] ⇌ Arbutin [periplasm]

39. arbutin transport via PEP:Pyr PTS, periplasmatic
   Arbutin [periplasm] + Phosphoenolpyruvate [cytoplasm] → Arbutin 6-phosphate [cytoplasm] + Pyruvate [cytoplasm]

40. L-arginine diffusion extracellular to periplasm
   L-arginine [extracellular] ⇌ L-arginine [periplasm]

41. L-arginine transport via ABC system, periplasmatic, EC 3.6.3.21
   L-arginine [periplasm] + ATP [cytoplasm] + H2O [cytoplasm] → ADP [cytoplasm] + L-arginine [cytoplasm] + H+ [cytoplasm] + phosphate [cytoplasm]

42. Y+Lat2 Utilized Transport, periplasmatic
   L-arginine [periplasm] + Ornithine [cytoplasm] ⇌ L-arginine [cytoplasm] + Ornithine [periplasm]

43. ornithine transport via ABC system, periplasmatic, EC 3.6.3.21
   ATP [cytoplasm] + H2O [cytoplasm] + Ornithine [periplasm] → ADP [cytoplasm] + H+ [cytoplasm] + Ornithine [cytoplasm] + phosphate [cytoplasm]

44. Ornithine diffusion extracellular to periplasm
   Ornithine [extracellular] ⇌ Ornithine [periplasm]

45. L-asparagine diffusion extracellular to periplasm
   L-asparagine [extracellular] ⇌ L-asparagine [periplasm]

46. L-asparagine reversible transport via proton symport, periplasmatic
   L-asparagine [periplasm] + H+ [periplasm] ⇌ L-asparagine [cytoplasm] + H+ [cytoplasm]

47. arsenite diffusion extracellular to periplasm
   arsenite [extracellular] ⇌ arsenite [periplasm]

48. arsenite transport via diffusion, periplasmatic
   arsenite [periplasm] ⇌ arsenite [cytoplasm]

49. arsenate diffusion extracellular to periplasm
   arsenate [extracellular] ⇌ arsenate [periplasm]

50. Arsenate transport via permease, periplasmatic
   arsenate [periplasm] ⇌ arsenate [cytoplasm]

51. L-aspartate diffusion extracellular to periplasm
   L-aspartate [extracellular] ⇌ L-aspartate [periplasm]

52. L-aspartate transport via ABC system, periplasmatic, EC 3.6.3.21
   L-aspartate [periplasm] + ATP [cytoplasm] + H2O [cytoplasm] → ADP [cytoplasm] + L-aspartate [cytoplasm] + H+ [cytoplasm] + phosphate [cytoplasm]

53. L-aspartate reversible transport via proton symport, periplasmatic
   L-aspartate [periplasm] + H+ [periplasm] ⇌ L-aspartate [cytoplasm] + H+ [cytoplasm]

54. butanesulfonate diffusion extracellular to periplasm
   butanesulfonate [extracellular] ⇌ butanesulfonate [periplasm]

55. butanesulfonate transport via ABC system, periplasmatic
   ATP [cytoplasm] + butanesulfonate [periplasm] + H2O [cytoplasm] → ADP [cytoplasm] + butanesulfonate [cytoplasm] + H+ [cytoplasm] + phosphate [cytoplasm]

56. butyrate diffusion extracellular to periplasm
   Butyrate [extracellular] ⇌ Butyrate [periplasm]

57. Butyrate transport via proton symport, periplasmatic
   Butyrate [periplasm] + H+ [periplasm] → Butyrate [cytoplasm] + H+ [cytoplasm]

58. Benzamide transport via proton symport, periplasm
   Benzamide [periplasm] + H+ [periplasm] ⇌ Benzamide [cytoplasm] + H+ [cytoplasm]

59. beta-glucuronidase reaction product export Benzoate, periplasmatic
   benzoate [cytoplasm] → benzoate [periplasm]

60. benzoate diffusion extracellular to periplasm
   benzoate [extracellular] ⇌ benzoate [periplasm]

61. calcium(2+) diffusion extracellular to periplasm, EC 3.6.3.8
   calcium(2+) [extracellular] ⇌ calcium(2+) [periplasm]

62. Calcium transport via proton antiport, irreversible, periplasmatic
   calcium(2+) [periplasm] + H+ [cytoplasm] → calcium(2+) [cytoplasm] + H+ [periplasm]

63. Cob(I)alamin diffusion extracellular to periplasm
   Cob(I)alamin [extracellular] ⇌ Cob(I)alamin [periplasm]

64. Cob(1)alamin transport via ABC system, periplasmatic, EC 3.6.3.33
   ATP [cytoplasm] + Cob(I)alamin [periplasm] + H2O [cytoplasm] → ADP [cytoplasm] + Cob(I)alamin [cytoplasm] + H+ [cytoplasm] + phosphate [cytoplasm]

65. Cob(II)alamin diffusion extracellular to periplasm
   Cob(II)alamin [extracellular] ⇌ Cob(II)alamin [periplasm]

66. Cob(II)alamin transport via ABC system, periplasmatic
   ATP [cytoplasm] + Cob(II)alamin [periplasm] + H2O [cytoplasm] → ADP [cytoplasm] + Cob(II)alamin [cytoplasm] + H+ [cytoplasm] + phosphate [cytoplasm]

67. cadmium transport out via ABC system, periplasmatic
   ATP [cytoplasm] + Cadmium [cytoplasm] + H2O [cytoplasm] → ADP [cytoplasm] + Cadmium [periplasm] + H+ [cytoplasm] + phosphate [cytoplasm]

68. cadmium transport out via antiport, reversible, periplasmatic
   Cadmium [cytoplasm] + H+ [periplasm] + potassium [periplasm] ⇌ Cadmium [periplasm] + H+ [cytoplasm] + potassium [cytoplasm]

69. Cadmium diffusion extracellular to periplasm
   Cadmium [extracellular] ⇌ Cadmium [periplasm]

70. potassium transport via uniport reversible (facilitated diffusion), periplasmatic
   potassium [periplasm] ⇌ potassium [cytoplasm]

71. ZN2t4, periplasmatic
   H+ [periplasm] + potassium [periplasm] + Zinc [cytoplasm] ⇌ H+ [cytoplasm] + potassium [cytoplasm] + Zinc [periplasm]

72. Zinc diffusion extracellular to periplasm
   Zinc [extracellular] ⇌ Zinc [periplasm]

73. zinc transport via ABC system, periplasmatic, EC 3.6.3.5
   ATP [cytoplasm] + H2O [cytoplasm] + Zinc [periplasm] → ADP [cytoplasm] + H+ [cytoplasm] + phosphate [cytoplasm] + Zinc [cytoplasm]

74. L-cysteinylglycine diffusion extracellular to periplasm
   L-cysteinylglycine [extracellular] ⇌ L-cysteinylglycine [periplasm]

75. L-cysteinylglycine transport via ABC system, periplasmatic
   ATP [cytoplasm] + L-cysteinylglycine [periplasm] + H2O [cytoplasm] → ADP [cytoplasm] + L-cysteinylglycine [cytoplasm] + H+ [cytoplasm] + phosphate [cytoplasm]

76. Citrate diffusion extracellular to periplasm
   Citrate [extracellular] ⇌ Citrate [periplasm]

77. citrate transport in via proton symport, periplasmatic
   Citrate [periplasm] + H+ [periplasm] → Citrate [cytoplasm] + H+ [cytoplasm]

78. Chloride diffusion extracellular to periplasm
   Chloride [extracellular] ⇌ Chloride [periplasm]

79. Major Facilitator(MFS) TCDB:2.A.1.14.6, periplasmatic
   Chloride [periplasm] ⇌ Chloride [cytoplasm]

80. carbon dioxide diffusion extracellular to periplasm
   CO2 [extracellular] ⇌ CO2 [periplasm]

81. CO2 Transporter via Diffusion, periplasmatic
   CO2 [periplasm] ⇌ CO2 [cytoplasm]

82. Co2+ diffusion extracellular to periplasm
   Co2+ [extracellular] ⇌ Co2+ [periplasm]

83. cobalt transport in/out via permease (no H+), periplasmatic
   Co2+ [cytoplasm] ⇌ Co2+ [periplasm]

84. cytosine diffusion extracellular to periplasm
   cytosine [extracellular] ⇌ cytosine [periplasm]

85. cytosine transport in via proton symport, periplasmatic
   cytosine [periplasm] + H+ [periplasm] → cytosine [cytoplasm] + H+ [cytoplasm]

86. Cu2+ diffusion extracellular to periplasm
   Cu2+ [extracellular] ⇌ Cu2+ [periplasm]

87. Copper transport via ABC system, periplasmatic
   ATP [cytoplasm] + Cu2+ [periplasm] + H2O [cytoplasm] → ADP [cytoplasm] + Cu2+ [cytoplasm] + H+ [cytoplasm] + phosphate [cytoplasm]

88. Copper export via ATPase, periplasmatic
   ATP [cytoplasm] + Cu2+ [cytoplasm] + H2O [cytoplasm] → ADP [cytoplasm] + Cu2+ [periplasm] + H+ [cytoplasm] + phosphate [cytoplasm]

89. laurate diffusion extracellular to periplasm
   laurate [extracellular] ⇌ laurate [periplasm]

90. Fatty acid (dodecanoate) transport via facilitated irreversible diffusion, periplasmatic
   laurate [periplasm] ⇌ laurate [cytoplasm]

91. 2,3-dihydroxicinnamic acid diffusion extracellular to periplasm
   2,3-dihydroxicinnamic acid [extracellular] ⇌ 2,3-dihydroxicinnamic acid [periplasm]

92. 2,3-dihydroxicinnamic acid transport in via proton symport reversible, periplasmatic
   2,3-dihydroxicinnamic acid [periplasm] + H+ [periplasm] ⇌ 2,3-dihydroxicinnamic acid [cytoplasm] + H+ [cytoplasm]

93. 3-(2,3-Dihydroxyphenyl)propanoate diffusion extracellular to periplasm
   3-(2,3-Dihydroxyphenyl)propanoate [extracellular] ⇌ 3-(2,3-Dihydroxyphenyl)propanoate [periplasm]

94. 3-(2,3-Dihydroxyphenyl)propanoate transport in via proton symport reversible, periplasmatic
   3-(2,3-Dihydroxyphenyl)propanoate [periplasm] + H+ [periplasm] ⇌ 3-(2,3-Dihydroxyphenyl)propanoate [cytoplasm] + H+ [cytoplasm]

95. 2-deoxy-D-ribose diffusion extracellular to periplasm
   2-deoxy-D-ribose [extracellular] ⇌ 2-deoxy-D-ribose [periplasm]

96. Deoxyribose transport via ABC system, periplasmatic
   ATP [cytoplasm] + 2-deoxy-D-ribose [periplasm] + H2O [cytoplasm] → ADP [cytoplasm] + 2-deoxy-D-ribose [cytoplasm] + H+ [cytoplasm] + phosphate [cytoplasm]

97. etha[c] diffusion extracellular to periplasm
   Ethanolamine [extracellular] ⇌ Ethanolamine [periplasm]

98. Ethanolamine transport in via proton symport, periplasmatic
   Ethanolamine [periplasm] + H+ [periplasm] → Ethanolamine [cytoplasm] + H+ [cytoplasm]

99. Erythritol diffusion extracellular to periplasm
   Erythritol [extracellular] ⇌ Erythritol [periplasm]

100. Erythritol transport via ABC system, periplasmatic
   ATP [cytoplasm] + Erythritol [periplasm] + H2O [cytoplasm] → ADP [cytoplasm] + Erythritol [cytoplasm] + H+ [cytoplasm] + phosphate [cytoplasm]

101. ethanesulfonate diffusion extracellular to periplasm
   ethanesulfonate [extracellular] ⇌ ethanesulfonate [periplasm]

102. ethanesulfonate transport via ABC system, periplasmatic
   ATP [cytoplasm] + ethanesulfonate [periplasm] + H2O [cytoplasm] → ADP [cytoplasm] + ethanesulfonate [cytoplasm] + H+ [cytoplasm] + phosphate [cytoplasm]

103. Fe2+ diffusion extracellular to periplasm
   Fe2+ [extracellular] ⇌ Fe2+ [periplasm]

104. iron (II) transport via ABC system, periplasmatic
   ATP [cytoplasm] + Fe2+ [periplasm] + H2O [cytoplasm] → ADP [cytoplasm] + Fe2+ [cytoplasm] + H+ [cytoplasm] + phosphate [cytoplasm]

105. Fe3+ diffusion extracellular to periplasm
   Fe3+ [extracellular] ⇌ Fe3+ [periplasm]

106. iron (III) transport via ABC system, periplasmatic, EC 3.6.3.30
   ATP [cytoplasm] + Fe3+ [periplasm] + H2O [cytoplasm] → ADP [cytoplasm] + Fe3+ [cytoplasm] + H+ [cytoplasm] + phosphate [cytoplasm]

107. D-Fructose diffusion extracellular to periplasm
   D-Fructose [extracellular] ⇌ D-Fructose [periplasm]

108. D-fructose transport via PEP:Pyr PTS, periplasmatic
   D-Fructose [periplasm] + Phosphoenolpyruvate [cytoplasm] → D-Fructose 1-phosphate [cytoplasm] + Pyruvate [cytoplasm]

109. L-fucose diffusion extracellular to periplasm
   L-fucose [extracellular] ⇌ L-fucose [periplasm]

110. L-fucose transport via proton symport (2 per proton), periplasmatic
   2 L-fucose [periplasm] + H+ [periplasm] ⇌ 2 L-fucose [cytoplasm] + H+ [cytoplasm]

111. Fumarate diffusion extracellular to periplasm
   Fumarate [extracellular] ⇌ Fumarate [periplasm]

112. fumarate reversible transport via symport, periplasmatic
   Fumarate [periplasm] + H+ [periplasm] ⇌ Fumarate [cytoplasm] + H+ [cytoplasm]

113. D-Galactonate diffusion extracellular to periplasm
   D-Galactonate [extracellular] ⇌ D-Galactonate [periplasm]

114. D-galactonate transport via proton symport, reversible, periplasmatic
   D-Galactonate [periplasm] + H+ [periplasm] ⇌ D-Galactonate [cytoplasm] + H+ [cytoplasm]

115. D-Galactarate diffusion extracellular to periplasm
   D-Galactarate [extracellular] ⇌ D-Galactarate [periplasm]

116. galactarate transport in via proton symport, periplasmatic
   D-Galactarate [periplasm] + H+ [periplasm] ⇌ D-Galactarate [cytoplasm] + H+ [cytoplasm]

117. galactitol diffusion extracellular to periplasm
   galactitol [extracellular] ⇌ galactitol [periplasm]

118. Galactitol transport via PEP:Pyr PTS, periplasmatic
   galactitol [periplasm] + Phosphoenolpyruvate [cytoplasm] → Galactitol 1-phosphate [cytoplasm] + Pyruvate [cytoplasm]

119. galacturonate transport in via proton symport, periplasmatic
   D-Galacturonate [cytoplasm] + H+ [cytoplasm] ⇌ D-Galacturonate [periplasm] + H+ [periplasm]

120. D-Galacturonate diffusion extracellular to periplasm
   D-Galacturonate [extracellular] ⇌ D-Galacturonate [periplasm]

121. D-Galactose diffusion extracellular to periplasm
   D-Galactose [extracellular] ⇌ D-Galactose [periplasm]

122. D-galactose transport via ABC system, periplasmatic, EC 3.6.3.17
   ATP [cytoplasm] + D-Galactose [periplasm] + H2O [cytoplasm] → ADP [cytoplasm] + D-Galactose [cytoplasm] + H+ [cytoplasm] + phosphate [cytoplasm]

123. D-Glucosamine diffusion extracellular to periplasm
   D-Glucosamine [extracellular] ⇌ D-Glucosamine [periplasm]

124. D-glucosamine transport via PEP:Pyr PTS, periplasmatic
   D-Glucosamine [periplasm] + Phosphoenolpyruvate [cytoplasm] → D-Glucosamine 6-phosphate [cytoplasm] + Pyruvate [cytoplasm]

125. glucosamine transport (proton symport), periplasmatic
   D-Glucosamine [periplasm] + H+ [periplasm] ⇌ D-Glucosamine [cytoplasm] + H+ [cytoplasm]

126. glycolaldehyde diffusion extracellular to periplasm
   glycolaldehyde [extracellular] ⇌ glycolaldehyde [periplasm]

127. Glycoaldehydye reversible transport, periplasmatic
   glycolaldehyde [periplasm] ⇌ glycolaldehyde [cytoplasm]

128. D-gluconate diffusion extracellular to periplasm
   D-gluconate [extracellular] ⇌ D-gluconate [periplasm]

129. D-gluconate transport via proton symport, reversible, periplasmatic
   D-gluconate [periplasm] + H+ [periplasm] ⇌ D-gluconate [cytoplasm] + H+ [cytoplasm]

130. D-glucarate(2-) diffusion extracellular to periplasm
   D-glucarate(2-) [extracellular] ⇌ D-glucarate(2-) [periplasm]

131. glucarate transport in via proton symport, periplasmatic
   D-glucarate(2-) [periplasm] + H+ [periplasm] ⇌ D-glucarate(2-) [cytoplasm] + H+ [cytoplasm]

132. D-glucuronate diffusion extracellular to periplasm
   D-glucuronate [extracellular] ⇌ D-glucuronate [periplasm]

133. glucuronate transport in via proton symport, periplasmatic
   D-glucuronate [periplasm] + H+ [periplasm] ⇌ D-glucuronate [cytoplasm] + H+ [cytoplasm]

134. D-glucose diffusion extracellular to periplasm
   D-glucose [extracellular] ⇌ D-glucose [periplasm]

135. D-glucose transport via ABC system, periplasmatic, EC 3.6.3.17
   ATP [cytoplasm] + D-glucose [periplasm] + H2O [cytoplasm] → ADP [cytoplasm] + D-glucose [cytoplasm] + H+ [cytoplasm] + phosphate [cytoplasm]

136. D-glucose transport via PEP:Pyr PTS, periplasmatic
   D-glucose [periplasm] + Phosphoenolpyruvate [cytoplasm] → D-Glucose 6-phosphate [cytoplasm] + Pyruvate [cytoplasm]

137. L-glutamine diffusion extracellular to periplasm
   L-glutamine [extracellular] ⇌ L-glutamine [periplasm]

138. L-glutamine transport via ABC system, periplasmatic, EC 3.6.3.21
   ATP [cytoplasm] + L-glutamine [periplasm] + H2O [cytoplasm] → ADP [cytoplasm] + L-glutamine [cytoplasm] + H+ [cytoplasm] + phosphate [cytoplasm]

139. L-glutamate diffusion extracellular to periplasm
   L-glutamate [extracellular] ⇌ L-glutamate [periplasm]

140. L-glutamate transport via ABC system, periplasmatic, EC 3.6.3.21
   ATP [cytoplasm] + L-glutamate [periplasm] + H2O [cytoplasm] → ADP [cytoplasm] + L-glutamate [cytoplasm] + H+ [cytoplasm] + phosphate [cytoplasm]

141. L-glutamate transport via proton symport, reversible, periplasmatic
   L-glutamate [periplasm] + H+ [periplasm] ⇌ L-glutamate [cytoplasm] + H+ [cytoplasm]

142. Glycyl-L-asparagine diffusion extracellular to periplasm
   Glycyl-L-asparagine [extracellular] ⇌ Glycyl-L-asparagine [periplasm]

143. Glycyl-L-asparagine transport via ABC system, periplasmatic
   ATP [cytoplasm] + Glycyl-L-asparagine [periplasm] + H2O [cytoplasm] → ADP [cytoplasm] + Glycyl-L-asparagine [cytoplasm] + H+ [cytoplasm] + phosphate [cytoplasm]

144. Glycyl-L-aspartate diffusion extracellular to periplasm
   Glycyl-L-aspartate [extracellular] ⇌ Glycyl-L-aspartate [periplasm]

145. Glycyl-L-aspartate transport via ABC system, periplasmatic
   ATP [cytoplasm] + Glycyl-L-aspartate [periplasm] + H2O [cytoplasm] → ADP [cytoplasm] + Glycyl-L-aspartate [cytoplasm] + H+ [cytoplasm] + phosphate [cytoplasm]

146. glycine betaine diffusion extracellular to periplasm
   glycine betaine [extracellular] ⇌ glycine betaine [periplasm]

147. Glycine betaine transport via ABC system, periplasmatic
   ATP [cytoplasm] + glycine betaine [periplasm] + H2O [cytoplasm] → ADP [cytoplasm] + glycine betaine [cytoplasm] + H+ [cytoplasm] + phosphate [cytoplasm]

148. Glycerol 3-phosphate diffusion extracellular to periplasm
   Glycerol 3-phosphate [extracellular] ⇌ Glycerol 3-phosphate [periplasm]

149. sn-Glycerol 3-phosphate transport via ABC system, periplasmatic, EC 3.6.3.20
   ATP [cytoplasm] + Glycerol 3-phosphate [periplasm] + H2O [cytoplasm] → ADP [cytoplasm] + Glycerol 3-phosphate [cytoplasm] + H+ [cytoplasm] + phosphate [cytoplasm]

150. Gly-Cys diffusion extracellular to periplasm
   Gly-Cys [extracellular] ⇌ Gly-Cys [periplasm]